Pathway: Glutathione metabolism - Jeotgalicoccus sp. ATCC 8456
KEGG pathway jea00480
Organism: Jeotgalicoccus sp. ATCC 8456 (Prokaryotes > Bacteria > Bacilli > Jeotgalicoccus)
Projected from a reference pathway through KEGG orthologs, so not all of it need apply to this organism.
Class: Metabolism > Metabolism of other amino acids

Reactions:
* 5-Oxoproline => L-Glutamate. ATP + 5-Oxoproline + 2 H2O <=> ADP + Orthophosphate + L-Glutamate (R00251, EC 3.5.2.9). Catalysed by 5-oxoprolinase (ATP-hydrolysing) subunit A: JEM45_10370.
* Glutathione => Glutathione disulfide. Hydrogen peroxide + 2 Glutathione <=> Glutathione disulfide + 2 H2O (R00274, EC 1.11.1.9). Catalysed by glutathione peroxidase: JEM45_03420.
* Glutathione => Cys-Gly + L-Glutamate. Glutathione + H2O <=> Cys-Gly + L-Glutamate (R00494, EC 3.4.19.13). Catalysed by gamma-glutamyltranspeptidase / glutathione hydrolase: JEM45_05460.
* Cys-Gly => Glycine + L-Cysteine. Cys-Gly + H2O <=> L-Cysteine + Glycine (R00899, EC 3.4.11.1). Catalysed by leucyl aminopeptidase: JEM45_04845.
* Glutathione + L-Amino acid => (5-L-Glutamyl)-L-amino acid + Cys-Gly. Glutathione + L-Amino acid <=> Cys-Gly + (5-L-Glutamyl)-L-amino acid (R01262, EC 2.3.2.2). Catalysed by gamma-glutamyltranspeptidase / glutathione hydrolase: JEM45_05460.
* R-S-Glutathione => R-S-Cysteinylglycine + L-Glutamate. R-S-Glutathione + H2O <=> R-S-Cysteinylglycine + L-Glutamate (R03916, EC 2.3.2.2). Catalysed by gamma-glutamyltranspeptidase / glutathione hydrolase: JEM45_05460.
* R-S-Cysteinylglycine => S-Substituted L-cysteine + Glycine. R-S-Cysteinylglycine + H2O <=> S-Substituted L-cysteine + Glycine (R04951, EC 3.4.11.1). Catalysed by leucyl aminopeptidase: JEM45_04845.
* NADP+ => NADPH. Isocitrate + NADP+ <=> 2-Oxoglutarate + CO2 + NADPH + H+ (R00267, EC 1.1.1.42). Catalysed by isocitrate dehydrogenase: icd (JEM45_01085).
